UDP-alpha-D-glucuronate biosynthesis in Adlercreutzia mucosicola

Class: Nucleotide-sugar biosynthesis. Proteins placed by automatic annotation (unreviewed entries).

Sub-pathway: UDP-alpha-D-glucuronate from UDP-alpha-D-glucose
Step 1 of 1: UDP-glucose 6-dehydrogenase (EC 1.1.1.22). Genes: GKZ27_06490 (A0A6N8JPX6)
  UDP-alpha-D-glucose + 2 NAD(+) + H2O = UDP-alpha-D-glucuronate + 2 NADH + 3 H(+) [RHEA:23596]
